Vesicle trafficking > post-Golgi trafficking > clathrin coated vesicle (CCV) machinery > AP-1 trans-Golgi network cargo adaptor complex > large subunit gamma (AP1G)
Spirodela polyrhiza, MapMan bin assignment (PLAZA 5.0)

Identifier: 22.3.1.2.1
Parent bin: Vesicle trafficking > post-Golgi trafficking > clathrin coated vesicle (CCV) machinery > AP-1 trans-Golgi network cargo adaptor complex

Genes assigned to this bin (1):
- Spipo2G0105600
